Pyrimidine salvage in Leptospira biflexa strain Patoc 1 Ames

Genome GCF_000017605.1 (Spirochaetota); 2 of 11 orthologous groups present.

- SsnA, Cytosine deaminase (COG0402; EC 3.5.4.1): LBF_RS05650 (WP_012388148.1, 409 aa)
- NrdA, Ribonucleotide reductase alpha subunit (COG0209; EC 1.17.4.1): LBF_RS08335 (WP_012388671.1, 1208 aa)
Not found in this genome: Cdd (COG0295), Upp (COG0035), PyrR (COG2065), Udk (COG0572), DeoA (COG0213), NrdB (COG0208), Tdk (COG1435), Udp (COG2820), URH1 (COG1957)
